A KEGG organism pathway
Organism: Kitasatospora camelliae (Prokaryotes > Bacteria > Actinomycetota > Kitasatospora)
Derived from the reference map by orthology, which does not show that the pathway is active here.
Only part of this genome's gene assignments is listed here.

## Reaction sequence 1 (genes listed for only part of it)
(1) Acetyl-CoA + Oxaloacetate <=> Citrate. Citrate + CoA <=> Acetyl-CoA + H2O + Oxaloacetate (R00351, EC 2.3.3.1). Catalysed by citrate synthase: ABWK59_19650, ABWK59_23710.
(2) Citrate <=> cis-Aconitate. Citrate <=> cis-Aconitate + H2O (R01325, EC 4.2.1.3). Catalysed by aconitate hydratase A / 2-methylisocitrate dehydratase: acnA (ABWK59_12140).
(3) cis-Aconitate <=> Isocitrate. Isocitrate <=> cis-Aconitate + H2O (R01900, EC 4.2.1.3). Catalysed by aconitate hydratase A / 2-methylisocitrate dehydratase: acnA.
(4) Isocitrate => Glyoxylate. Isocitrate <=> Succinate + Glyoxylate (R00479, EC 4.1.3.1). Catalysed by isocitrate/methylisocitrate lyase: aceA (ABWK59_36405).
(5) Acetyl-CoA + Glyoxylate <=> (S)-Malate. (S)-Malate + CoA <=> Acetyl-CoA + H2O + Glyoxylate (R00472, EC 2.3.3.9). Catalysed by malate synthase: aceB (ABWK59_27115), aceB (ABWK59_36410).
(6) (S)-Malate <=> Oxaloacetate. Reaction R00342.

## Reaction sequence 2 (genes listed for only part of it)
(1) Propanoyl-CoA => (S)-Methylmalonyl-CoA. Reaction R01859.
(2) (S)-Methylmalonyl-CoA => (R)-Methylmalonyl-CoA. (R)-Methylmalonyl-CoA <=> (S)-Methylmalonyl-CoA (R02765, EC 5.1.99.1). Catalysed by methylmalonyl-CoA/ethylmalonyl-CoA epimerase: mce (ABWK59_22180).
(3) (R)-Methylmalonyl-CoA <=> Succinyl-CoA (R00833, EC 5.4.99.2). Catalysed by methylmalonyl-CoA mutase: scpA (ABWK59_31285), mutA (ABWK59_31290).

## Further reactions
(2S)-Ethylmalonyl-CoA <=> (2R)-Ethylmalonyl-CoA (R09979, EC 5.1.99.1). Catalysed by methylmalonyl-CoA/ethylmalonyl-CoA epimerase: mce.
2-Phosphoglycolate => Glycolate. 2-Phosphoglycolate + H2O <=> Glycolate + Orthophosphate (R01334, EC 3.1.3.18). Catalysed by phosphoglycolate phosphatase: ABWK59_19515.
Glycine => L-Serine. 5,10-Methylenetetrahydrofolate + Glycine + H2O <=> Tetrahydrofolate + L-Serine (R00945, EC 2.1.2.1). Catalysed by glycine hydroxymethyltransferase: ABWK59_22035.
Glycine => Ammonia. Glycine + Tetrahydrofolate + NAD+ <=> 5,10-Methylenetetrahydrofolate + Ammonia + CO2 + NADH + H+ (R01221, EC 1.4.1.27). Catalysed by glycine cleavage system P protein (glycine dehydrogenase): gcvP (ABWK59_07315); dihydrolipoyl dehydrogenase: lpdA (ABWK59_10265); glycine cleavage system T protein (aminomethyltransferase): gcvT (ABWK59_22375); glycine cleavage system H protein: gcvH (ABWK59_16825), gcvH (ABWK59_22370).
Glyoxylate => 2-Hydroxy-3-oxopropanoate. 2 Glyoxylate <=> 2-Hydroxy-3-oxopropanoate + CO2 (R00013, EC 4.1.1.47). Catalysed by tartronate-semialdehyde synthase: gcl (ABWK59_11155).
2-Oxoglutarate + Glyoxylate => 2-Hydroxy-3-oxoadipate. 2-Hydroxy-3-oxoadipate + CO2 <=> 2-Oxoglutarate + Glyoxylate (R00474, EC 2.2.1.5). Catalysed by multifunctional 2-oxoglutarate metabolism enzyme: ABWK59_21830.
Hydroxypyruvate <=> 2-Hydroxy-3-oxopropanoate (R01394, EC 5.3.1.22). Catalysed by hydroxypyruvate isomerase: ABWK59_27170.
Acetate => Acetyl-CoA. ATP + Acetate + CoA <=> AMP + Diphosphate + Acetyl-CoA (R00235, EC 6.2.1.1). Catalysed by acetyl-CoA synthetase: acsA (ABWK59_00505), acs (ABWK59_16510).
N-Formylderivatives => Formate. 10-Formyltetrahydrofolate + H2O <=> Formate + Tetrahydrofolate (R00944, EC 3.5.1.10). Catalysed by formyltetrahydrofolate deformylase: purU (ABWK59_19735).

This pathway is Glyoxylate and dicarboxylate metabolism - Kitasatospora camelliae.
KEGG pathway kcm00630
Class: Metabolism > Carbohydrate metabolism

## Modules complete in this genome
Glyoxylate cycle (M00012)
Glycine cleavage system (M00621)
